AGORA2 Prevotella salivae DSM 15606: Plant polysaccharide degradation
Organism: Prevotella salivae DSM 15606
4 reactions and 1 gene.
Reactions are grouped by the subsystem they have in other AGORA2 strains.

1. arabinotriose arabinosidase, periplasmatic
   Arabinotriose + 2 H2O => 3 L-arabinose  (periplasm)

2. raffinose hydrolyzing enzyme, EC 3.2.1.26
   H2O + Raffinose => D-Fructose + Melibiose  (cytoplasm)
   Genes: 888832.3.peg.809
   MetaNetX MNXR84097

3. a-galactosidase (melibiose), EC 3.2.1.22
   H2O + Melibiose => D-Galactose + D-glucose  (cytoplasm)
   MetaNetX MNXR93706

4. sucrose hydrolyzing enzyme, EC 3.2.1.26
   H2O + Sucrose => D-Fructose + D-glucose  (cytoplasm)
   MetaNetX MNXR93687